RNA polymerase - Agrobacterium salinitolerans
KEGG pathway asal03020
Organism: Agrobacterium salinitolerans (Prokaryotes > Bacteria > Alphaproteobacteria > Agrobacterium)
Derived from the reference map by orthology, which does not show that the pathway is active here.
Only part of this genome's gene assignments is listed here.
Class: Genetic Information Processing > Transcription

Genes:
rpoB (CFBP5507_08675): DNA-directed RNA polymerase subunit beta [K03043; EC 2.7.7.6]
rpoC (CFBP5507_08670): DNA-directed RNA polymerase subunit beta' [K03046; EC 2.7.7.6]
rpoZ (CFBP5507_03295): DNA-directed RNA polymerase subunit omega [K03060; EC 2.7.7.6]
